EMBL GEMs Labrenzia alba CECT 5095: 4 hydroxyphenylacetate catabolism
Organism: Labrenzia alba CECT 5095
8 reactions and 8 genes.
The model file names no subsystems; reactions are grouped by the subsystem or pathway that their identifiers have in BiGG, VMH, KEGG or MetaCyc, so a group may be only a fragment of its pathway.

reaction | equation | compartment | EC | gene rule | PMID
4 hydroxyphenylacetate 3 monooxygenase FADH2 | Flavin adenine dinucleotide reduced + O2 + 4-Hydroxyphenylacetate -> Flavin adenine dinucleotide oxidized + H2O + 3-4-Dihydroxyphenylacetate | cytosol | 1.14.14.9 | WP_055117018.1 | -
3 4 dihydroxyphenylacetate 2 3 dioxygenase | O2 + 3-4-Dihydroxyphenylacetate -> H+ + 2-Hydroxy-5-carboxymethylmuconate-Semialdehyde | cytosol | 1.13.11.15 | - | -
4 carboxy 2 hydroxymuconate 6 semialdehyde dehydrogenase | H2O + Nicotinamide adenine dinucleotide + 2-Hydroxy-5-carboxymethylmuconate-Semialdehyde -> 2 H+ + Nicotinamide adenine dinucleotide - reduced + 5-Carboxymethyl-2-hydroxymuconate | cytosol | 1.2.1.60 | WP_055111947.1 or ACO6TI_RS31600 [WP_055113408_1] | -
5 carboxymethyl 2 hydroxymuconate delta isomerase | 5-Carboxymethyl-2-hydroxymuconate -> 5-Carboxy-2-oxohept-3-enedioate | cytosol | 5.3.3.10 | WP_055111948.1 | -
5 carboxy 2 oxohept 3 enedioate decarboxylation | H+ + 5-Carboxy-2-oxohept-3-enedioate -> CO2 + 2-Hydroxyhepta-2-4-dienedioate | cytosol | - | ACO6TI_RS05595 [WP_055120865_1] | -
2hh24dd hydratase | H2O + 2-Hydroxyhepta-2-4-dienedioate -> 4-Hydroxy-2-ketopimelate | cytosol | - | WP_055113111.1 | -
4h2kpi Lyase | 4-Hydroxy-2-ketopimelate -> Pyruvate + Succinic semialdehyde | cytosol | 4.1.2.52 | WP_055111941.1 | -
4 hydroxyphenylacetate 3 monooxygenase nadh | H+ + Nicotinamide adenine dinucleotide - reduced + O2 + 4-Hydroxyphenylacetate -> H2O + Nicotinamide adenine dinucleotide + 3-4-Dihydroxyphenylacetate | cytosol | 1.14.14.9 | ACO6TI_RS25575 [WP_055116684_1] or WP_055117018.1 | -